GDF2
Organism: Ovis aries

Receptors in cell-cell communication lists:
ACVR1: listed by ConnectomeDB2025; inferred from the human pair; PMID 17311849, 19996292
ACVR2A (Activin receptor type-2A): listed by ConnectomeDB2025; inferred from the human pair; PMID 17311849, 22718755
ACVR2B: listed by ConnectomeDB2025; inferred from the human pair; PMID 15851468, 17311849, 22718755
ACVRL1: listed by ConnectomeDB2025; inferred from the human pair; PMID 15851468, 17068149, 17311849, 19956691, 22718755, 23029472, 32238803
BMPR2: listed by ConnectomeDB2025; inferred from the human pair; PMID 15851468, 17311849, 22718755
ENG: listed by ConnectomeDB2025; inferred from the human pair; PMID 17311849, 21737454, 28564608